# Protein processing in endoplasmic reticulum - Janthinobacterium tructae
KEGG pathway jas04141
Organism: Janthinobacterium tructae (Prokaryotes > Bacteria > Betaproteobacteria > Janthinobacterium)
Genes are placed on KEGG's reference pathway by orthology. The organism may not use every step.
Class: Genetic Information Processing > Folding, sorting and degradation

The endoplasmic reticulum (ER) is a subcellular organelle where proteins are folded with the help of lumenal chaperones. Newly synthesized peptides enter the ER via the sec61 pore and are glycosylated. Correctly folded proteins are packaged into transport vesicles that shuttle them to the Golgi complex. Misfolded proteins are retained within the ER lumen in complex with molecular chaperones. Proteins that are terminally misfolded bind to BiP and are directed toward degradation through the proteasome in a process called ER-associated degradation (ERAD). Accumulation of misfolded proteins in the ER causes ER stress and activates a signaling pathway called the unfolded protein response (UPR). In certain severe situations, however, the protective mechanisms activated by the UPR are not sufficient to restore normal ER function and cells die by apoptosis.

Genes:
htpG (FJQ89_27425): molecular chaperone HtpG [K04079]
FJQ89_02765: Hsp20/alpha crystallin family protein [K13993]
FJQ89_02830: Hsp20/alpha crystallin family protein [K13993]
FJQ89_05210: Hsp20/alpha crystallin family protein [K13993]
